Organism: Frankia alni ACN14a. Proteins placed by automatic annotation (unreviewed entries).

Other members. Genes: FRAAL4522 (Q0RH69)

Pathway: mycolic acid biosynthesis (lipid metabolism) in Frankia alni ACN14a.
